Gut microbiome atlas model msp_0502: Fructose and mannose metabolism
Organism: unclassified Bacteroides (metagenomic species pangenome msp_0502)
8 reactions.
The model file names no subsystems; reactions are grouped by the subsystem or pathway that their identifiers have in BiGG, VMH, KEGG or MetaCyc, so a group may be only a fragment of its pathway.

reaction | equation | compartment | EC | gene rule | PMID
rxn01329: D-Mannose 6-phosphate 1,6-phosphomutase | D-mannose-6-phosphate ⇌ D-Mannose1-phosphate | cytosol | 5.4.2.8 | - | -
rxn00641: GTP:alpha-D-mannose-1-phosphate guanylyltransferase | GTP + D-Mannose1-phosphate ⇌ PPi + GDP-mannose | cytosol | 2.7.7.13 | - | -
rxn00642: GDPmannose 4,6-hydro-lyase | GDP-mannose → H2O + GDP-4-dehydro-D-rhamnose | cytosol | 4.2.1.47 | - | -
rxn03962: GDP-L-fucose:NADP+ 4-oxidoreductase (3,5-epimerizing) | NADPH + H+ + GDP-4-dehydro-D-rhamnose → NADP + GDP-L-fucose | cytosol | 1.1.1.271 | - | -
rxn01431: GTP:L-fucose-1-phosphate guanylyltransferase | GTP + L-Fucose 1-phosphate ⇌ PPi + GDP-L-fucose | cytosol | 2.7.7.30 | - | -
rxn01620: L-Fuculose-1-phosphate lactaldehyde-lyase | L-Fuculose1-phosphate ⇌ Glycerone-phosphate + L-Lactaldehyde | cytosol | 4.1.2.17 | - | -
rxn01870: D-Fructose 1-phosphate D-glyceraldehyde-3-phosphate-lyase | D-fructose-1-phosphate → Glycerone-phosphate + D-Glyceraldehyde | cytosol | 4.1.2.13 | - | -
rxn02262: ATP:6-deoxy-L-galactose 1-phosphotransferase | ATP + L-Fucose ⇌ ADP + L-Fucose 1-phosphate | cytosol | 2.7.1.52 | - | -